FMN biosynthesis in Olsenella porci

Class: Cofactor biosynthesis. Proteins placed by automatic annotation (unreviewed entries).

Sub-pathway: FMN from riboflavin (ATP route)
Step 1 of 1: riboflavin kinase (EC 2.7.1.26); FAD synthase (EC 2.7.7.2). Genes: ribF (FYJ68_03265, A0A6N7X9C0)
  riboflavin + ATP = FMN + ADP + H(+) [RHEA:14357]
  FMN + ATP + H(+) = FAD + diphosphate [RHEA:17237]
